D-Amino acid metabolism - Anatilimnocola aggregata
KEGG pathway aagg00470
Organism: Anatilimnocola aggregata (Prokaryotes > Bacteria > Planctomycetota > Anatilimnocola)
Derived from the reference map by orthology, which does not show that the pathway is active here.
Class: Metabolism > Metabolism of other amino acids

## Hydroxyproline degradation, trans-4-hydroxy-L-proline => 2-oxoglutarate (module M00948, partly present)
Step 1: Hydroxyproline <=> cis-4-Hydroxy-D-proline (R03296, EC 5.1.1.8). Catalysed by 4-hydroxyproline epimerase: ETAA8_57540.
Step 2: cis-4-Hydroxy-D-proline => 1-Pyrroline-4-hydroxy-2-carboxylate. cis-4-Hydroxy-D-proline + Acceptor <=> 1-Pyrroline-4-hydroxy-2-carboxylate + Reduced acceptor (R11428, EC 1.5.99.-). Catalysed by D-hydroxyproline dehydrogenase subunit beta: ETAA8_30040.
Step 3: 1-Pyrroline-4-hydroxy-2-carboxylate => 2,5-Dioxopentanoate. 1-Pyrroline-4-hydroxy-2-carboxylate + H2O <=> 2,5-Dioxopentanoate + Ammonia (R02280, EC 3.5.4.22). Catalysed by 1-pyrroline-4-hydroxy-2-carboxylate deaminase: dapA_2 (ETAA8_57530).
Step 4: 2,5-Dioxopentanoate => 2-Oxoglutarate. 2,5-Dioxopentanoate + NADP+ + H2O <=> 2-Oxoglutarate + NADPH + H+ (R00264, EC 1.2.1.26). Catalysed by 2,5-dioxopentanoate dehydrogenase: aldH (ETAA8_05840).

## Further reactions
- D-Alanine => D-Alanyl-D-alanine. ATP + 2 D-Alanine <=> ADP + Orthophosphate + D-Alanyl-D-alanine (R01150, EC 6.3.2.4). Catalysed by D-alanine-D-alanine ligase: ETAA8_64200, ETAA8_64210.
- D-Glutamine => D-Glutamate. D-Glutamine + H2O <=> D-Glutamate + Ammonia (R01579, EC 3.5.1.2). Catalysed by glutaminase: glsA1_1 (ETAA8_33680), glsA1_2 (ETAA8_69290); phosphoribosylformylglycinamidine synthase subunit PurQ / glutaminase: purQ (ETAA8_48000).
- D-Glutamate => N-Acetyl-D-glutamate. D-Glutamate + Acetyl-CoA <=> N-Acetyl-D-glutamate + CoA (R13096, EC 2.3.1.-). Catalysed by D-glutamate N-acetyltransferase: ETAA8_04020.
- N-Acetyl-D-glutamate <=> N-Acetyl-L-glutamate (R13097, EC 5.1.1.25). Catalysed by L-Ala-D/L-Glu epimerase / N-acetyl-D-glutamate racemase: ykfB (ETAA8_28030), ETAA8_66520.
- D-Phenylalanine => Phenylpyruvate. D-Phenylalanine + H2O + Quinone <=> Phenylpyruvate + Ammonia + Hydroquinone (R01374, EC 1.4.5.1). Catalysed by D-amino-acid dehydrogenase: dadA (ETAA8_57550).
- LL-2,6-Diaminoheptanedioate <=> meso-2,6-Diaminoheptanedioate (R02735, EC 5.1.1.7). Catalysed by diaminopimelate epimerase: dapF (ETAA8_24000).
- meso-2,6-Diaminoheptanedioate => L-Lysine. meso-2,6-Diaminoheptanedioate <=> L-Lysine + CO2 (R00451, EC 4.1.1.20). Catalysed by diaminopimelate decarboxylase: lysA (ETAA8_01530), btrK (ETAA8_27640).

## Compounds on the reference map, across all species
Pyruvate; L-Glutamate; 2-Oxoglutarate; Oxaloacetate; Glycine; L-Alanine; L-Lysine; L-Aspartate; L-Arginine; L-Glutamine; L-Serine; L-Methionine; L-Ornithine; L-Phenylalanine; Acetaldehyde; L-Cysteine; D-Alanine; Putrescine; L-Histidine; L-Proline; Phenylpyruvate; L-Threonine; D-Glutamate; D-Aspartate; 5-Aminopentanoate; 2,5-Dioxopentanoate; D-Ornithine; N-Acetyl-L-glutamate; LL-2,6-Diaminoheptanedioate; meso-2,6-Diaminoheptanedioate; UDP-N-acetylmuramoyl-L-alanyl-D-glutamate; D-Lysine; D-Serine; D-Proline; D-Arginine; D-Cysteine; D-Glutamine; D-Threonine; D-Methionine; D-Alanyl-D-alanine; 5-Amino-2-oxopentanoic acid; Hydroxyproline; 4-Methylthio-2-oxobutanoic acid; Bacitracin; Cadaverine; D-Lombricine; 5-Oxo-D-proline; D-Phenylalanine; N-Phospho-D-lombricine; 6-Amino-2-oxohexanoate; 2-Amino-4-oxopentanoic acid; cis-4-Hydroxy-D-proline; 1-Pyrroline-2-carboxylate; 5-Guanidino-2-oxopentanoate; 5-D-Glutamyl-D-glutamyl-peptide; (2R,4S)-2,4-Diaminopentanoate; O-D-Alanyl-poly(ribitol phosphate); 1-Pyrroline-4-hydroxy-2-carboxylate; D-Alanyl-alanyl-poly(glycerolphosphate); (2R,5S)-2,5-Diaminohexanoate; N-Acetyl-D-phenylalanine; 2-Amino-5-oxohexanoate; Linatine; 2-Oxo-4-hydroxy-5-aminovalerate; Pyrrole-2-carboxylate; D-Histidine; Staphylopine; (2S)-2-Amino-4-{[(1R)-1-carboxy-2-(1H-imidazol-4-yl)ethyl]amino}butanoate; N-Acetyl-D-glutamate

## Related pathways
- Glycolysis / Gluconeogenesis; Citrate cycle (TCA cycle); Alanine, aspartate and glutamate metabolism; Glycine, serine and threonine metabolism; Cysteine and methionine metabolism; Lysine biosynthesis; Lysine degradation; Arginine and proline metabolism; Histidine metabolism; Phenylalanine metabolism; Peptidoglycan biosynthesis; Pyruvate metabolism
